Organism: Aulographum hederae CBS 113979. Proteins placed by automatic annotation (unreviewed entries).

Member: glutamate synthase (NADH) (EC 1.4.1.14). Genes: K402DRAFT_323933 (A0A6G1HCA6)
  2 L-glutamate + NAD(+) = L-glutamine + 2-oxoglutarate + NADH + H(+) [RHEA:13753]

Pathway: nitrogen metabolism (energy metabolism) in Aulographum hederae CBS 113979.
